Organism: Deinococcus arcticus. Proteins placed by automatic annotation (unreviewed entries).

Sub-pathway: pyridoxal 5'-phosphate from pyridoxal
Step 1 of 1: pyridoxal kinase (EC 2.7.1.35). Genes: pdxY (C8263_15550, A0A2T3W4P9)
  pyridoxal + ATP = pyridoxal 5'-phosphate + ADP + H(+) [RHEA:10224]

Sub-pathway: pyridoxal 5'-phosphate from pyridoxine 5'-phosphate
Step 1 of 1: pyridoxal 5'-phosphate synthase (EC 1.4.3.5). Genes: pdxH (C8263_03850, A0A2T3WAM7)
  pyridoxine 5'-phosphate + O2 = pyridoxal 5'-phosphate + H2O2 [RHEA:15149]
  pyridoxamine 5'-phosphate + O2 + H2O = pyridoxal 5'-phosphate + H2O2 + NH4(+) [RHEA:15817]

Pathway: pyridoxal 5'-phosphate salvage (cofactor metabolism) in Deinococcus arcticus.
